Integrated stress response (ISR) signaling pathway - Saccharothrix hoggarensis
KEGG pathway shog04156
Organism: Saccharothrix hoggarensis (Prokaryotes > Bacteria > Actinomycetota > Saccharothrix)
Derived from the reference map by orthology, which does not show that the pathway is active here.
Only part of this genome's gene assignments is listed here.
Class: Cellular Processes > Cell growth and death

Genes
groL (ACRAKH_02385): chaperonin GroEL [K04077; EC 5.6.1.7]
groL (ACRAKH_31720): chaperonin GroEL [K04077; EC 5.6.1.7]
